F775_27564 targets
Aegilops tauschii, PlantRegMap

Method: promoter scan with the factor's binding motif, no further support

Genes with the motif in their promoter (461):
EPlATAG00000000091 EPlATAG00000000128 EPlATAG00000000332 EPlATAG00000000373 EPlATAG00000000421 EPlATAG00000000613 EPlATAG00000000708 EPlATAG00000000725 EPlATAG00000000726 EPlATAG00000000788 EPlATAG00000000822 EPlATAG00000000840 EPlATAG00000000954 EPlATAG00000000962 EPlATAG00000000969 EPlATAG00000000983 EPlATAG00000001122 EPlATAG00000001245 EPlATAG00000001342 EPlATAG00000001343 EPlATAG00000001368 EPlATAG00000001469 EPlATAG00000001530 EPlATAG00000001545 EPlATAG00000001643
EPlATAG00000001649 EPlATAG00000001667 EPlATAG00000001723 EPlATAG00000001885 EPlATAG00000001887 EPlATAG00000002067 EPlATAG00000002188 EPlATAG00000002319 EPlATAG00000002370 EPlATAG00000002472 EPlATAG00000002497 EPlATAG00000002503 EPlATAG00000002546 EPlATAG00000002726 EPlATAG00000002815 EPlATAG00000002885 EPlATAG00000002966 EPlATAG00000003062 EPlATAG00000003108 F775_00004 F775_00046 F775_00128 F775_00191 F775_00226 F775_00248
F775_00323 F775_00344 F775_00403 F775_00658 F775_00681 F775_00697 F775_00793 F775_00842 F775_00864 F775_00912 F775_00929 F775_01103 F775_01258 F775_01384 F775_01438 F775_01484 F775_01504 F775_01615 F775_01747 F775_01776 F775_01809 F775_01849 F775_01977 F775_02057 F775_02073
F775_02119 F775_02184 F775_02268 F775_02271 F775_02274 F775_02306 F775_02312 F775_02429 F775_02459 F775_02488 F775_02546 F775_02573 F775_02584 F775_02695 F775_02823 F775_02872 F775_02954 F775_03042 F775_03124 F775_03293 F775_03353 F775_03421 F775_03444 F775_03609 F775_04357
F775_04601 F775_04626 F775_04671 F775_04922 F775_05486 F775_05809 F775_05824 F775_05869 F775_05879 F775_05991 F775_06033 F775_06237 F775_06355 F775_06508 F775_06600 F775_06629 F775_06803 F775_06854 F775_06901 F775_06927 F775_06933 F775_07143 F775_07224 F775_07317 F775_07520
F775_07958 F775_08021 F775_08027 F775_08102 F775_08202 F775_08331 F775_08350 F775_08508 F775_08521 F775_08612 F775_08667 F775_08669 F775_08753 F775_08978 F775_08993 F775_09088 F775_09098 F775_09147 F775_09267 F775_09486 F775_09495 F775_09607 F775_09737 F775_09798 F775_09827
F775_09844 F775_09920 F775_09967 F775_10019 F775_10168 F775_10171 F775_10343 F775_10493 F775_10539 F775_10595 F775_10675 F775_10808 F775_10839 F775_11199 F775_11262 F775_11318 F775_11428 F775_11448 F775_11572 F775_11573 F775_11660 F775_11687 F775_11802 F775_11894 F775_11932
F775_12099 F775_12132 F775_12155 F775_12237 F775_12415 F775_12538 F775_12764 F775_12861 F775_13053 F775_13064 F775_13204 F775_13229 F775_13307 F775_13450 F775_13506 F775_13624 F775_13675 F775_13712 F775_13882 F775_13893 F775_14001 F775_14151 F775_14251 F775_14378 F775_14494
F775_14559 F775_14762 F775_14778 F775_14886 F775_14958 F775_15299 F775_15313 F775_15459 F775_15504 F775_15509 F775_15558 F775_15696 F775_15856 F775_15952 F775_16179 F775_16191 F775_16255 F775_16289 F775_16356 F775_16386 F775_16443 F775_16507 F775_16657 F775_16671 F775_16827
F775_16881 F775_16915 F775_17059 F775_17213 F775_17216 F775_17233 F775_17348 F775_17349 F775_17689 F775_17744 F775_17889 F775_17921 F775_17964 F775_17969 F775_17996 F775_18040 F775_18050 F775_18053 F775_18095 F775_18099 F775_18173 F775_18198 F775_18252 F775_18299 F775_18369
F775_18501 F775_18537 F775_18581 F775_18633 F775_18651 F775_18898 F775_18903 F775_18905 F775_18936 F775_19116 F775_19147 F775_19151 F775_19201 F775_19257 F775_19261 F775_19328 F775_19441 F775_19452 F775_19484 F775_19668 F775_19677 F775_19724 F775_19828 F775_19913 F775_19948
F775_20089 F775_20229 F775_20267 F775_20275 F775_20362 F775_20467 F775_20579 F775_20656 F775_20840 F775_20842 F775_20934 F775_21027 F775_21075 F775_21155 F775_21201 F775_21275 F775_21345 F775_21360 F775_21591 F775_21627 F775_21640 F775_21662 F775_21676 F775_21816 F775_21896
F775_21973 F775_21981 F775_22085 F775_22193 F775_22211 F775_22255 F775_22347 F775_22503 F775_22826 F775_22842 F775_22991 F775_23085 F775_23088 F775_23114 F775_23152 F775_23370 F775_23442 F775_23454 F775_23495 F775_23639 F775_23696 F775_23722 F775_23755 F775_23910 F775_23966
F775_24138 F775_24202 F775_24246 F775_24350 F775_24431 F775_24452 F775_24715 F775_24779 F775_24870 F775_24878 F775_24940 F775_25029 F775_25228 F775_25243 F775_25312 F775_25474 F775_25536 F775_25581 F775_25771 F775_25783 F775_25998 F775_26043 F775_26129 F775_26159 F775_26167
F775_26189 F775_26234 F775_26248 F775_26520 F775_26623 F775_26833 F775_26909 F775_27222 F775_27248 F775_27261 F775_27393 F775_27399 F775_27400 F775_27445 F775_27446 F775_27594 F775_27596 F775_27606 F775_27771 F775_27833 F775_27876 F775_27948 F775_27981 F775_28156 F775_28178
F775_28200 F775_28239 F775_28269 F775_28283 F775_28792 F775_28903 F775_29031 F775_29041 F775_29161 F775_29358 F775_29407 F775_29449 F775_29480 F775_29482 F775_29483 F775_29710 F775_29874 F775_29876 F775_30062 F775_30085 F775_30118 F775_30151 F775_30177 F775_30241 F775_30295
F775_30306 F775_30393 F775_30398 F775_30431 F775_30435 F775_30443 F775_30472 F775_30720 F775_30887 F775_30917 F775_30995 F775_31041 F775_31743 F775_31876 F775_31921 F775_31941 F775_32217 F775_32286 F775_32313 F775_32347 F775_32486 F775_32569 F775_32667 F775_32686 F775_33039
F775_33160 F775_33223 F775_42463 F775_42583 F775_42591 F775_42693 F775_42703 F775_42718 F775_42810 F775_42866 F775_42907 F775_42916 F775_42937 F775_42980 F775_42993 F775_43070 F775_43090 F775_43199 F775_43272 F775_43294 F775_43308 F775_43351 F775_43364 F775_43429 F775_43859
F775_43915 F775_52072 F775_52142 F775_52277 F775_52311 F775_52370 F775_52371 F775_52434 F775_52454 F775_52527 F775_52543
